Phosphonate and phosphinate metabolism - Fulvivirga ulvae
KEGG pathway fua00440
Organism: Fulvivirga ulvae (Prokaryotes > Bacteria > Bacteroidota > Fulvivirga)
Genes are placed on KEGG's reference pathway by orthology. The organism may not use every step.
Class: Metabolism > Metabolism of other amino acids

[Reactions]
  alpha-D-Ribose 1,2-cyclic phosphate 5-phosphate => D-Ribose 1,5-bisphosphate. alpha-D-Ribose 1,2-cyclic phosphate 5-phosphate + H2O <=> D-Ribose 1,5-bisphosphate (R10205, EC 3.1.4.55). Catalysed by phosphoribosyl 1,2-cyclic phosphate phosphodiesterase: LVD17_16890.
  (2-Amino-1-hydroxyethyl)phosphonate => Glycine. (2-Amino-1-hydroxyethyl)phosphonate + Oxygen <=> Glycine + Orthophosphate (R10722, EC 1.13.11.78). Catalysed by 2-amino-1-hydroxyethylphosphonate dioxygenase (glycine-forming): LVD17_14845.
